A KEGG organism pathway
Organism: Neorickettsia risticii (Prokaryotes > Bacteria > Alphaproteobacteria > Neorickettsia)
Derived from the reference map by orthology, which does not show that the pathway is active here.

[Interactions and regulation (reference wiring, genes placed by orthology)]
- pleC activates pleD by phosphorylation.
- dnaA induces expression of dnaB.
- The complex of clpP + clpX inhibits ctrA.
- ctrA induces expression of NRI_0560 [ftsQ], ftsZ, ftsA and pleD.

[Genes]
- lon (NRI_0338): ATP-dependent protease La [K01338; EC 3.4.21.53]
- clpP (NRI_0725): Clp protease [K01358; EC 3.4.21.92]
- dnaA (NRI_0250): chromosomal replication initiator protein DnaA [K02313]
- dnaB (NRI_0529): replicative DNA helicase [K02314; EC 5.6.2.3]
- pleD (NRI_0485): Response regulator/GGDEF domain protein PleD [K02488; EC 2.7.7.65]
- ftsZ (NRI_0334): cell division protein FtsZ [K03531]
- clpX (NRI_0726): ATP-dependent Clp protease, ATP-binding subunit ClpX [K03544]
- NRI_0560: putative cell division protein [K03589]
- ftsA (NRI_0404): cell division protein FtsA [K03590]
- NRI_0430: aspartyl protease family protein [K06985]
- pleC (NRI_0003): Sensor histidine kinase PleC [K07716; EC 2.7.13.3]
- rseP (NRI_0696): RIP metalloprotease RseP [K11749; EC 3.4.24.-]
- ctrA (NRI_0226): DNA-binding response regulator CtrA [K13584]
- cckA (NRI_0351): Sensor histidine kinase/response regulator CckA [K13587; EC 2.7.13.3]

The pathway described above: Cell cycle - Caulobacter - Neorickettsia risticii
KEGG pathway nri04112
Class: Cellular Processes > Cell growth and death

Cell cycle progression of Caulobacter crescentus is implemented by an elaborate transcriptional regulatory network. During the life cycle, Caulobacter divides asymmetrically producing two distinct cell types with specialized development programs. The sessile stalked cell immediately initiates a new round of division cycle, whereas the motile swarmer cell remains in the G1 phase for a defined interval before differentiating into the stalked cell and entering into the S phase. The division process is centered around three master regulator proteins, DnaA, GcrA, and CtrA. DnaA and GcrA together drive the synthesis of proteins needed to complete DNA replication. CtrA controls the transcription of a diverse group of genes, which are required for essential morphological, metabolic, and cell cycle events.
